# Nucleotide metabolism > purines > catabolism > NSH1-NSH2 nucleoside hydrolase heterodimer > component NSH1

Organism: Brachypodium distachyon
Source: MapMan bin assignment (PLAZA 5.0)

Genes assigned to this bin (2):
- LOC100824618 (probable uridine nucleosidase 1)
- LOC100828037 (probable uridine nucleosidase 2)

Identifier: 6.1.5.3.1
Parent bin: Nucleotide metabolism > purines > catabolism > NSH1-NSH2 nucleoside hydrolase heterodimer
